AGORA2 Agrobacterium tumefaciens F2: Vitamin B6 metabolism
Organism: Agrobacterium tumefaciens F2
14 reactions and 20 genes.

- D-Erythrose 4-phosphate + H2O + NAD+ <-> 4-Phospho-D-erythronate + 2 H+ + NADH in the cytosol. Erythrose 4-phosphate dehydrogenase (EC 1.2.1.72), encoded by 1050720.3.peg.3149. MetaNetX MNXR1822.
- 4-Phospho-D-erythronate + NAD+ <-> H+ + NADH + 2-Oxo-3-hydroxy-4-phosphobutanoate in the cytosol. Erythronate 4-phosphate (4per) dehydrogenase (EC 1.1.1.290), encoded by 1050720.3.peg.3116 or 1050720.3.peg.3259 or 1050720.3.peg.3409 or 1050720.3.peg.3494 or 1050720.3.peg.3943 or 1050720.3.peg.4125 or 1050720.3.peg.4233 or 1050720.3.peg.4534. MetaNetX MNXR4160.
- L-glutamate + 2-Oxo-3-hydroxy-4-phosphobutanoate <-> 2-Oxoglutarate + O-Phospho-4-hydroxy-L-threonine in the cytosol. O-Phospho-4-hydroxy-L-threonine:2-oxoglutarate aminotransferase (EC 2.6.1.52), encoded by 1050720.3.peg.2733. MetaNetX MNXR32039.
- H2O + O-Phospho-4-hydroxy-L-threonine -> 4-Hydroxy-L-threonine + phosphate in the cytosol. 4-Hydroxy-L-threonine synthase (EC 4.2.3.1), encoded by g.23531.CDS.1859 or g.23531.CDS.3124. MetaNetX MNXR239.
- 1-deoxy-D-xylulose 5-phosphate + NAD+ + O-Phospho-4-hydroxy-L-threonine -> CO2 + 2 H2O + H+ + NADH + Pyridoxine 5-phosphate + phosphate in the cytosol. Pyridoxine 5-phosphate synthase (EC 2.6.99.2), encoded by 1050720.3.peg.1815.
- O2 + Pyridoxine 5-phosphate -> Hydrogen peroxide + Pyridoxal 5-phosphate in the cytosol. Pyridoxine 5-Phosphate Oxidase (EC 1.4.3.5), encoded by g.23531.CDS.982. MetaNetX MNXR4138.
- NAD+ + Pyridoxine 5-phosphate -> H+ + NADH + Pyridoxal 5-phosphate in the cytosol. pyridoxine 5-phosphate oxidase (anaerboic (EC 1.4.3.5), encoded by 1050720.3.peg.1371.
- NAD+ + O-Phospho-4-hydroxy-L-threonine <-> 2-Amino-3-oxo-4-phosphonooxybutyrate + H+ + NADH in the cytosol. NAD-dependent threonine 4-phosphate dehydrogenase (EC 1.1.1.262), encoded by g.23531.CDS.2709 or g.23531.CDS.2709. MetaNetX MNXR85368.
- 2-Amino-3-oxo-4-phosphonooxybutyrate + H+ -> 3-Amino-2-oxopropyl phosphate + CO2 in the cytosol. 4-hydroxythreonine-4-phosphate dehydrogenase (EC 1.1.1.262), encoded by g.23531.CDS.2709. MetaNetX MNXR85587.
- 3-Amino-2-oxopropyl phosphate + 1-deoxy-D-xylulose 5-phosphate -> 2 H2O + H+ + Pyridoxine 5-phosphate + phosphate in the cytosol. pyridoxine 5-phosphate synthase (EC 2.6.99.2), encoded by g.23531.CDS.1550. MetaNetX MNXR8716.
- ATP + Pyridoxamine -> ADP + H+ + Pyridoxamine 5-phosphate in the cytosol. Pyridoxamine Kinase (EC 2.7.1.35), encoded by g.23531.CDS.748 or g.23531.CDS.1513. Rhea 25107; KEGG R02493; MetaNetX MNXR103357.
- H2O + O2 + Pyridoxamine 5-phosphate -> Hydrogen peroxide + Ammonium + Pyridoxal 5-phosphate in the cytosol. Pyridoxamine 5-Phosphate Oxidase (EC 1.4.3.5), encoded by 1050720.3.peg.1371. MetaNetX MNXR84084.
- ATP + Pyridoxal -> ADP + H+ + Pyridoxal 5-phosphate in the cytosol. Pyridoxal Kinase (EC 2.7.1.35), encoded by 1050720.3.peg.170. Rhea 10227; KEGG R00174; MetaNetX MNXR103361.
- ATP + Pyridoxine -> ADP + H+ + Pyridoxine 5-phosphate in the cytosol. Pyridoxine Kinase (EC 2.7.1.35), encoded by g.23531.CDS.748 or g.23531.CDS.1513. Rhea 25111; KEGG R01909; MetaNetX MNXR103362.

Genes: g.23531.CDS.1859, g.23531.CDS.3124, g.23531.CDS.2709, 1050720.3.peg.3149, 1050720.3.peg.2733, g.23531.CDS.982, 1050720.3.peg.1371, 1050720.3.peg.1815, g.23531.CDS.1550, 1050720.3.peg.3116, 1050720.3.peg.3259, 1050720.3.peg.3409, 1050720.3.peg.3494, 1050720.3.peg.3943, 1050720.3.peg.4125, 1050720.3.peg.4233, 1050720.3.peg.4534, g.23531.CDS.748, g.23531.CDS.1513, 1050720.3.peg.170